Organism: Lotus japonicus
Source: MapMan bin assignment (MapMan store resource 543)

Genes assigned to this bin (18):
lotjagi2g1v0193000 lotjagi4g1v0431500 lotjagi2g1v0248900 lotjagi4g1v0384400 lotjagi1g1v0307900 lotjagi4g1v0016300 lotjagi4g1v0034700 lotjagi2g1v0105400 lotjagi4g1v0465400 lotjagi4g1v0021800 lotjagi2g1v0319600 lotjagi1g1v0605900 lotjagi4g1v0164300 lotjagi6g1v0242400 lotjagi2g1v0193700 lotjagi6g1v0352900 lotjagi1g1v0117800 lotjagi3g1v0386000

MapMan bin: Solute transport > carrier-mediated transport > APC superfamily > potassium cation transporter (HAK/KUP/KT)
Identifier: 24.2.3.11
Parent bin: Solute transport > carrier-mediated transport > APC superfamily
